Lipid IV(A) biosynthesis in Stenotrophomonas panacihumi

Class: Glycolipid biosynthesis. Proteins placed by automatic annotation (unreviewed entries).

Sub-pathway: lipid IV(A) from (3R)-3-hydroxytetradecanoyl-[acyl-carrier-protein] and UDP-N-acetyl-alpha-D-glucosamine
Step 1 of 6: acyl-[acyl-carrier-protein]--UDP-N-acetylglucosamine O-acyltransferase (EC 2.3.1.129). Genes: lpxA (ARC20_01610, A0A0R0A209)
  a (3R)-hydroxyacyl-[ACP] + UDP-N-acetyl-alpha-D-glucosamine = a UDP-3-O-[(3R)-3-hydroxyacyl]-N-acetyl-alpha-D-glucosamine + holo-[ACP] [RHEA:67812]
Step 2 of 6: UDP-3-O-acyl-N-acetylglucosamine deacetylase (EC 3.5.1.108). Genes: lpxC (ARC20_13890, A0A0R0A1Z1)
  a UDP-3-O-[(3R)-3-hydroxyacyl]-N-acetyl-alpha-D-glucosamine + H2O = a UDP-3-O-[(3R)-3-hydroxyacyl]-alpha-D-glucosamine + acetate [RHEA:67816]
Step 4 of 6: UDP-2,3-diacylglucosamine diphosphatase (EC 3.6.1.54). Genes: lpxH (ARC20_11735, A0A0R0A9Y7)
  UDP-2-N,3-O-bis[(3R)-3-hydroxytetradecanoyl]-alpha-D-glucosamine + H2O = 2-N,3-O-bis[(3R)-3-hydroxytetradecanoyl]-alpha-D-glucosaminyl 1-phosphate + UMP + 2 H(+) [RHEA:25213]
Step 6 of 6: tetraacyldisaccharide 4'-kinase (EC 2.7.1.130). Genes: lpxK (ARC20_03475, A0A0R0AQI2)
  a lipid A disaccharide + ATP = a lipid IVA + ADP + H(+) [RHEA:67840]
